Organism: Mus musculus (translated from human by orthology)

Regulation collected from pathway and interaction resources:
- Myc (Myc proto-oncogene protein) inhibits [this gene product] [SPIKE; PMID 17093053]
- Ar (Androgen receptor) regulates transcription of [this gene product] [HTRIdb; PMID 20610535]
- Foxp3 (Forkhead box protein P3) regulates transcription of [this gene product] [HTRIdb; PMID 20554955]
- Binding partners, no direction known: Gps2 [HuRI, IntAct; PMID 25416956, 31515488, 32296183]; Hsf4 [HINT, HuRI; PMID 33961781]; Irak2 [HINT, InnateDB; PMID 21903422, 33961781]; Stmn2 [HuRI, IntAct; PMID 32296183]

Target: Sestd1
Identifier: Q80UK0
Protein name: SEC14 domain and spectrin repeat-containing protein 1